Organism: Daucus carota
Source: MapMan bin assignment (PLAZA 5.0)

Genes assigned to this bin (5):
DCAR_004155, DCAR_004156, DCAR_008087, DCAR_008088, DCAR_028149

MapMan bin: Nucleotide metabolism > purines > extracellular ATP > adenosine proton symporter (ENT3)
Identifier: 6.1.6.3
Parent bin: Nucleotide metabolism > purines > extracellular ATP
